One subsystem of AGORA2 Corynebacterium sp HFH0082, a genome-scale metabolic model of Corynebacterium sp HFH0082, version 2.01: 13 reactions and 13 genes.

1. aldehyde dehydrogenase (aminoacetaldehyde, nad[c]), EC 1.2.1.3
   Aminoacetaldehyde + H2O + NAD+ <-> Glycine + 2 H+ + NADH  (cytosol)
   Genes: HMPREF1206_RS09510 or HMPREF1206_RS10025
   MetaNetX MNXR27865

2. Acetyl-CoA:carbon-dioxide ligase (ADP-forming), EC 6.4.1.2
   Acetyl-CoA + Carboxybiotin-carboxyl-carrier protein -> Holocarboxylase (biotin covalent bound to Lys residue of apoC) + Malonyl-CoA  (cytosol)
   Genes: HMPREF1206_RS10650 and HMPREF1206_RS10650
   MetaNetX MNXR48676

3. 2-Oxogluterate synthase, EC 1.2.4.2, 1.8.1.4, 2.3.1.61
   CO2 + NADH + Succinyl-CoA -> 2-Oxoglutarate + CoA + NAD+  (cytosol)
   Genes: HMPREF1206_RS05785 or HMPREF1206_RS05785
   MetaNetX MNXR595

4. Hydroxyacylglutathione Hydrolase, EC 3.1.2.6
   H2O + (R)-S-lactoylglutathionate(1-) -> Reduced glutathione + H+ + D-lactate  (cytosol)
   Genes: HMPREF1206_RS07335
   Rhea 25248; KEGG R01736; MetaNetX MNXR100353

5. L-Lactate dehydrogenase, irreversible
   2 Ferricytochrome c + L-lactate -> 2 Ferrocytochrome C + 2 H+ + Pyruvate  (cytosol)
   Genes: HMPREF1206_RS06340 or HMPREF1206_RS01680

6. pyruvate oxidase, EC 1.2.2.2
   H2O + Pyruvate + Ubiquinone-8 -> Acetate + CO2 + Ubiquinol-8  (cytosol)
   Genes: HMPREF1206_RS04120
   MetaNetX MNXR55841

7. acetate kinase, EC 2.7.2.1
   Acetate + ATP <-> Acetyl phosphate + ADP  (cytosol)
   Genes: HMPREF1206_RS00915
   MetaNetX MNXR390

8. acylphosphatase (2), EC 3.6.1.7
   Acetyl phosphate + H2O -> Acetate + H+ + phosphate  (cytosol)
   Genes: HMPREF1206_RS06500
   MetaNetX MNXR461

9. phosphotransacetylase, EC 2.3.1.8
   Acetyl-CoA + phosphate <-> Acetyl phosphate + CoA  (cytosol)
   Genes: HMPREF1206_RS00920
   MetaNetX MNXR4502

10. L-Lactate dehydrogenase (ubiquinone), EC 1.1.2.3
   L-lactate + Ubiquinone-8 -> Pyruvate + Ubiquinol-8  (cytosol)
   Genes: HMPREF1206_RS06340 or HMPREF1206_RS01680
   MetaNetX MNXR55668

11. L-Lactate dehydrogenase (menaquinone), EC 1.1.2.3
   L-lactate + Menaquinone 8 -> Menaquinol 8 + Pyruvate  (cytosol)
   Genes: HMPREF1206_RS01680 or HMPREF1206_RS06340
   MetaNetX MNXR69304

12. Malic Enzyme (NADP), EC 1.1.1.40
   L-malate + NADP+ -> CO2 + NADPH + Pyruvate  (cytosol)
   Genes: HMPREF1206_RS08605
   Rhea 18256; KEGG R00216; MetaNetX MNXR101443

13. phosphoenolpyruvate carboxylase, reversible, EC 4.1.1.31
   H+ + Oxaloacetate + phosphate <-> CO2 + H2O + Phosphoenolpyruvate  (cytosol)
   Genes: HMPREF1206_RS07565
   MetaNetX MNXR4381

Genes: HMPREF1206_RS09510, HMPREF1206_RS10025, HMPREF1206_RS10650, HMPREF1206_RS00915, HMPREF1206_RS06500, HMPREF1206_RS05785, HMPREF1206_RS07335, HMPREF1206_RS06340, HMPREF1206_RS01680, HMPREF1206_RS08605, HMPREF1206_RS04120, HMPREF1206_RS07565, HMPREF1206_RS00920

Subsystem: Pyruvate metabolism